A KEGG organism pathway
Organism: Pectobacterium odoriferum (Prokaryotes > Bacteria > Enterobacteria > Pectobacterium)
The steps and any description are KEGG's general ones. This genome's genes are matched to them by orthology.

Reaction sequence 1
1. L-Aspartate => 4-Phospho-L-aspartate. ATP + L-Aspartate <=> ADP + 4-Phospho-L-aspartate (R00480, EC 2.7.2.4). Catalysed by aspartate kinase: BCS7_18780; bifunctional aspartokinase / homoserine dehydrogenase 1: thrA (BCS7_18360); bifunctional aspartokinase / homoserine dehydrogenase 2: metL (BCS7_20305).
2. 4-Phospho-L-aspartate => L-Aspartate 4-semialdehyde. L-Aspartate 4-semialdehyde + Orthophosphate + NADP+ <=> 4-Phospho-L-aspartate + NADPH + H+ (R02291, EC 1.2.1.11). Catalysed by aspartate-semialdehyde dehydrogenase: BCS7_19730.
3. L-Aspartate 4-semialdehyde => (2S,4S)-4-Hydroxy-2,3,4,5-tetrahydrodipicolinate. L-Aspartate 4-semialdehyde + Pyruvate <=> (2S,4S)-4-Hydroxy-2,3,4,5-tetrahydrodipicolinate + H2O (R10147, EC 4.3.3.7). Catalysed by 4-hydroxy-tetrahydrodipicolinate synthase: BCS7_04870, BCS7_05890, BCS7_17740, BCS7_21145.
4. (2S,4S)-4-Hydroxy-2,3,4,5-tetrahydrodipicolinate => 2,3,4,5-Tetrahydrodipicolinate. 2,3,4,5-Tetrahydrodipicolinate + NAD+ + H2O <=> (2S,4S)-4-Hydroxy-2,3,4,5-tetrahydrodipicolinate + NADH + H+ (R04198, EC 1.17.1.8). Catalysed by 4-hydroxy-tetrahydrodipicolinate reductase: BCS7_18265. Alternatively: 2,3,4,5-Tetrahydrodipicolinate + NADP+ + H2O <=> (2S,4S)-4-Hydroxy-2,3,4,5-tetrahydrodipicolinate + NADPH + H+ (R04199, EC 1.17.1.8). Catalysed by 4-hydroxy-tetrahydrodipicolinate reductase: BCS7_18265.
5. 2,3,4,5-Tetrahydrodipicolinate => N-Succinyl-2-L-amino-6-oxoheptanedioate. Succinyl-CoA + 2,3,4,5-Tetrahydrodipicolinate + H2O <=> CoA + N-Succinyl-2-L-amino-6-oxoheptanedioate (R04365, EC 2.3.1.117). Catalysed by 2,3,4,5-tetrahydropyridine-2,6-dicarboxylate N-succinyltransferase: dapD (BCS7_04985).
6. N-Succinyl-2-L-amino-6-oxoheptanedioate <=> N-Succinyl-LL-2,6-diaminoheptanedioate. N-Succinyl-LL-2,6-diaminoheptanedioate + 2-Oxoglutarate <=> N-Succinyl-2-L-amino-6-oxoheptanedioate + L-Glutamate (R04475, EC 2.6.1.17). Catalysed by acetylornithine/N-succinyldiaminopimelate aminotransferase: argD (BCS7_19220).
7. N-Succinyl-LL-2,6-diaminoheptanedioate => LL-2,6-Diaminoheptanedioate. N-Succinyl-LL-2,6-diaminoheptanedioate + H2O <=> Succinate + LL-2,6-Diaminoheptanedioate (R02734, EC 3.5.1.18). Catalysed by succinyl-diaminopimelate desuccinylase: BCS7_06000.
8. LL-2,6-Diaminoheptanedioate <=> meso-2,6-Diaminoheptanedioate (R02735, EC 5.1.1.7). Catalysed by diaminopimelate epimerase: dapF (BCS7_19865).
9. meso-2,6-Diaminoheptanedioate => L-Lysine. meso-2,6-Diaminoheptanedioate <=> L-Lysine + CO2 (R00451, EC 4.1.1.20). Catalysed by diaminopimelate decarboxylase: BCS7_17475, BCS7_19485.

Further reactions
  meso-2,6-Diaminoheptanedioate => UDP-N-acetylmuramoyl-L-alanyl-gamma-D-glutamyl-meso-2,6-diaminopimelate. ATP + UDP-N-acetylmuramoyl-L-alanyl-D-glutamate + meso-2,6-Diaminoheptanedioate <=> ADP + Orthophosphate + UDP-N-acetylmuramoyl-L-alanyl-gamma-D-glutamyl-meso-2,6-diaminopimelate (R02788, EC 6.3.2.13). Catalysed by UDP-N-acetylmuramoyl-L-alanyl-D-glutamate--2,6-diaminopimelate ligase: murE (BCS7_18020).
  UDP-N-acetylmuramoyl-L-alanyl-gamma-D-glutamyl-meso-2,6-diaminopimelate => UDP-N-acetylmuramoyl-L-alanyl-D-glutamyl-6-carboxy-L-lysyl-D-alanyl-D-alanine. ATP + UDP-N-acetylmuramoyl-L-alanyl-gamma-D-glutamyl-meso-2,6-diaminopimelate + D-Alanyl-D-alanine <=> ADP + Orthophosphate + UDP-N-acetylmuramoyl-L-alanyl-D-glutamyl-6-carboxy-L-lysyl-D-alanyl-D-alanine (R04617, EC 6.3.2.10). Catalysed by UDP-N-acetylmuramoyl-tripeptide--D-alanyl-D-alanine ligase: murF (BCS7_18015).
  L-Homoserine <=> L-Aspartate 4-semialdehyde. L-Homoserine + NAD+ <=> L-Aspartate 4-semialdehyde + NADH + H+ (R01773, EC 1.1.1.3). Catalysed by bifunctional aspartokinase / homoserine dehydrogenase 1: thrA; bifunctional aspartokinase / homoserine dehydrogenase 2: metL.
  L-Homoserine <=> L-Aspartate 4-semialdehyde. L-Homoserine + NADP+ <=> L-Aspartate 4-semialdehyde + NADPH + H+ (R01775, EC 1.1.1.3). Catalysed by bifunctional aspartokinase / homoserine dehydrogenase 1: thrA; bifunctional aspartokinase / homoserine dehydrogenase 2: metL.

The pathway described above: Lysine biosynthesis - Pectobacterium odoriferum
KEGG pathway pcv00300
Class: Metabolism > Amino acid metabolism

Modules complete in this genome
  Lysine biosynthesis, succinyl-DAP pathway, aspartate => lysine (M00016)
